A KEGG organism pathway
Organism: Monopterus albus (swamp eel) (Eukaryotes > Animals > Fishes > other Teleostei)
Derived from the reference map by orthology, which does not show that the pathway is active here.

[Interactions and regulation (reference wiring, genes placed by orthology)]
* ank2b group (ank2b, ank3b, 109958378 [ANK2], 109959636 [ANK3]) binds sptbn4a group (sptbn4a, sptbn4b, sptbn5, sptan1, sptbn2, 109951598 [SPTBN1_4_5], 109971833 [SPTBN1_4_5]).
* f11r.1 binds f11r.1.
* f11r.1 activates afdnb/109968852 [AF6], rapgef6/rapgef2b, the complex of 109965141 [PARD3]/109967086 [PARD3] + pard6gb/pard6a/pard6b + prkci and tjp1a/tjp1b/tjp2a.
* rapgef6/rapgef2b activates 109974612 [RAP1B].
* afdnb/109968852 [AF6] activates 109974612 [RAP1B].
* ezrb/ezra binds actb2/actb1/109957372 [ACTB_G1].
* ntn2 group (ntn2, ntn1a, ntn5, ntn1b) binds dcc.
* dcc activates ptk2aa/109964850 [PTK2], nck1b, pak1 and plcg1/plcg2/109961232 [PLCG1].
* ptk2aa/109964850 [PTK2] activates fyna group (fyna, fynb, src, 109958168 [SRC]).
* fyna group activates rhoaa group (rhoaa, rhoab, 109951815 [RHOA], 109964504 [RHOA], 109968749 [RHOA]).
* plcg1/plcg2/109961232 [PLCG1] activates D-myo-Inositol 1,4,5-trisphosphate.
* pak1 activates cdc42l group (cdc42l, 109966735 [CDC42], 109968874 [CDC42], 109971977 [CDC42]) and rac1/109971550 [RAC1].
* nck1b activates cdc42l group and rac1/109971550 [RAC1].
* ntn2 group binds dcc.
* dcc activates ptpn11a/ptpn11b.
* src/109958168 [SRC] activates dcc by phosphorylation.
* ptk2aa/109964850 [PTK2] activates dcc by phosphorylation.
* itgb3b/109964262 [ITGB3] binds f11r.1.
* 109956782 [ITGAL]/109963778 [ITGB2] binds f11r.1.
* jam2a group (jam2a, jam2b, jam3b, jam3a) binds jam2a/jam2b.
* jam2a/jam2b activates the complex of 109965141 [PARD3]/109967086 [PARD3] + pard6gb/pard6a/pard6b + prkci and tjp1a/tjp1b/tjp2a.
* itga4/109967079 [ITGB1]/109972471 [ITGB1] binds jam2a/jam2b.
* jam2a group binds jam3b/jam3a.
* jam3b/jam3a activates the complex of 109965141 [PARD3]/109967086 [PARD3] + pard6gb/pard6a/pard6b + prkci and tjp1a/tjp1b/tjp2a.
* 109963778 [ITGB2] binds jam3b/jam3a.
* l1cama/109965222 [L1CAM] binds l1cama/109965222 [L1CAM].
* l1cama/109965222 [L1CAM] activates kdr, fgfr1a, nrp1a/109967076 [NRP1], ank2b group, ezrb/ezra and map2/109968777 [MAP2].
* map2/109968777 [MAP2] binds tubb2b group (tubb2b, tubb4bl, tubb5, 109951220 [TUBA], 109952579 [TUBA], 109952595 [TUBA], 109952596 [TUBA], 109955658 [TUBA], 109960573 [TUBA], 109964366 [TUBA], 109964367 [TUBA], 109964369 [TUBA], 109975055 [TUBA], 109953701 [TUBB], 109957755 [TUBB], 109970689 [TUBB], 109972811 [TUBB]).
* cntn1b/cntn1a/cntn2 binds l1cama/109965222 [L1CAM].
* gldn binds nfascb/nfasca.
* nfascb/nfasca activates ank2b group and ezrb/ezra.
* slit1a/slit2/109952001 [SLIT1] binds robo1/robo2/109959505 [ROBO1].
* robo1/robo2/109959505 [ROBO1] activates srgap2 group (srgap2, srgap1a, srgap3, srgap1b, 109958979 [SRGAP], 109970396 [SRGAP]) and abl1.
* robo1/robo2/109959505 [ROBO1] inhibits akt2 group (akt2, akt3a, akt1, akt3b, 109972703 [AKT]).
* abl1 inhibits ctnnb1/109963965 [CTNNB1] by phosphorylation.
* ctnnb1/109963965 [CTNNB1] binds cdh2/109972214 [CDH2].
* srgap2 group inhibits cdc42l group and rhoaa group.
* akt2 group inhibits gsk3ba by phosphorylation.
* gsk3ba inhibits ctnnb1/109963965 [CTNNB1] by phosphorylation.
* 109967681 [ROBO3] activates robo1/robo2/109959505 [ROBO1].
* itgb3b/109964262 [ITGB3] binds jam3b/jam3a.
* magi1b/109951120 [AIP3] activates 109974612 [RAP1B].
* The complex of cntnap1 + cntn1b/cntn1a binds nfascb/nfasca.
* slit2 binds robo2.
* robo2 inhibits nck1b.
* robo2 activates srgap2 group.
* srgap2 group inhibits the complex of myh11a group (myh11a, myh9, 109962824 [MYH9s], 109966264 [MYH9s], 109966275 [MYH9s], 109974654 [MYH9s]) + myl12.2 group (myl12.2, myl9b, myl6, 109971487 [MYL12], 109968819 [MYL6]).
* nck1b activates the complex of wasla/109959795 [WASL] + pak4 group (pak4, pak6, pak6b, pak1, pak2b, pak5, 109959578 [PAK3]).
* The complex of wasla/109959795 [WASL] + pak4 group activates actb2/actb1/109957372 [ACTB_G1].
* nphs1 activates nck1b.
* esama binds esama.
* esama activates magi1b/109951120 [AIP3].
* clmpb binds clmpb.
* clmpb activates tjp1a/tjp1b.
* rapgef6 activates 109974612 [RAP1B].
* cntn1b/cntn1a binds cntn1b/cntn1a.
* cntn1b/cntn1a activates epb41l3/epb41l2/109955992 [EPB41L1_2_3] and fyna/fynb.
* epb41l3/epb41l2/109955992 [EPB41L1_2_3] binds sptan1/sptbn2.
* nfascb/nfasca binds cntn1b/cntn1a.
* l1cama/109965222 [L1CAM] binds cntn1b/cntn1a.
* cntn2 binds cntn2.
* cntn2 activates epb41l3/epb41l2/109955992 [EPB41L1_2_3], kcna1b group (kcna1b, kcna4, 109967744 [KCNA6], 109974637 [KCNA6]) and lyn.
* cntnap1 activates cntn1b/cntn1a.
* slit2 binds the complex of robo1/109959505 [ROBO1] + robo4.
* The complex of robo1/109959505 [ROBO1] + robo4 activates cdc42l group, 109955938 [PXN] and git1.
* git1 inhibits arf6b/arf6a.
* arf6b/arf6a activates rac1/109971550 [RAC1].
* 109955938 [PXN] inhibits arf6b/arf6a.
* cdc42l group activates baiap2b/109970240 [BAIAP2]/109974841 [BAIAP2].
* baiap2b/109970240 [BAIAP2]/109974841 [BAIAP2] indirectly activates actb2/actb1/109957372 [ACTB_G1].
* slit3 binds the complex of robo1/109959505 [ROBO1] + robo4.
* ptprdb group (ptprdb, ptprfb, ptprfa, ptprsa, 109966549 [PTPRD], 109969344 [PTPRS]) binds ptprdb group.
* ptprdb group activates ppfia4 group (ppfia4, ppfia1, ppfia3, ppfia2, 109963554 [PPFIA]), the complex of caskin2b/caskin1/109968222 [CASKIN] + cask/109973235 [CASK] and triob/109971726 [TRIO].
* ppfia4 group activates erc1, 109956842 [RIMS1]/109969842 [RIMS1], git1 and grip2b/grip1/109964630 [GRIP].
* triob/109971726 [TRIO] activates rhoaa group and rac1/109971550 [RAC1].
* lrfn5b/lrfn5a binds ptprdb group.
* lrrc4ba/109963623 [LRRC4B] binds ptprdb group.
* lrrc4ca/109965076 [LRRC4C] binds ptprfb/ptprfa.
* ncam1a/ncam1b/ncam2 binds cntn2.
* l1cama/109965222 [L1CAM] binds cntn2.
* appa/109965420 [APP] binds cntn2.
* cntnap2a/cntnap2b activates cntn2.
* nphs1 binds nphs1 and kirrel3b group (kirrel3b, kirrel1a, kirrel2, kirrel1b).
* kirrel3b group activates cd2ap, tjp1a/tjp1b, nck1b/nck2a, the complex of 109965141 [PARD3]/109967086 [PARD3] + pard6gb/pard6a/pard6b + prkci and cask/109973235 [CASK].
* nck1b/nck2a indirectly activates wasla/109959795 [WASL].
* wasla/109959795 [WASL] indirectly activates arpc5b group (arpc5b, arpc4, arpc3, arpc1b, arpc1a, actr2b, arpc2, 109967655 [ARPC5], 109956033 [ARPC4], 109964722 [ARPC1A_B], 109960577 [ACTR3], 109971743 [ACTR3], 109971420 [ACTR2]).
* arpc5b group activates actb2/actb1/109957372 [ACTB_G1].
* tjp1a/tjp1b indirectly activates magi1b/magi2a/109951120 [AIP3].
* magi1b/magi2a/109951120 [AIP3] activates actb2/actb1/109957372 [ACTB_G1].
* cd2ap indirectly activates nphs2.
* nphs2 activates trpc6a and actb2/actb1/109957372 [ACTB_G1].
* nphs1 activates cd2ap, tjp1a/tjp1b, nck1b/nck2a and the complex of 109965141 [PARD3]/109967086 [PARD3] + pard6gb/pard6a/pard6b + prkci.
* kirrel3b group binds nphs1 and kirrel3b group.
* 109967270 [NTRK3]/109969925 [NTRK3] binds ptprsa/109969344 [PTPRS].
* ptprsa/109969344 [PTPRS] activates ctnnb1/109963965 [CTNNB1] by dephosphorylation.
* ctnnb1/109963965 [CTNNB1] binds cdh1.
* 109954767 [LRRTM4] group (109954767 [LRRTM4], 109954886 [LRRTM4], 109960802 [LRRTM4], 109960826 [LRRTM4]) binds ptprsa/109969344 [PTPRS].
* slitrk1 group (slitrk1, slitrk5, slitrk5b, slitrk6, slitrk2) binds ptprsa/109969344 [PTPRS].
* il1rapl2 group (il1rapl2, il1rapl1a, 109955793 [IL1RAPL], 109963180 [IL1RAPL]) binds ptprdb/109966549 [PTPRD].
* ptprdb/109966549 [PTPRD] activates mtss1la group (mtss1la, mtss2b, mtss1, 109964876 [MTSS1], 109973190 [MTSS1]).
* il1rap binds ptprdb/109966549 [PTPRD].
* nlgn3a group (nlgn3a, nlgn1, nlgn2a, 109951794 [NLGN], 109959555 [NLGN], 109960443 [NLGN], 109964390 [NLGN]) binds ptprdb/109966549 [PTPRD].
* mpz binds mpz.
* mpz activates pmp22a/pmp22b and mbp/mbpa/109958542 [MBP].
* rhoab group (rhoaa, rhoab, rac1, 109951815 [RHOA], 109964504 [RHOA], 109968749 [RHOA], 109971550 [RAC1]) indirectly activates ptk2aa/109964850 [PTK2], bcar1, 109955938 [PXN] and mylk4a group (mylk4a, mylk4b, mylk5, mylkb, 109963086 [MYLK]).
* rhoab group activates msna group (msna, ezrb, ezra, 109957485 [MSN], 109955631 [RDX], 109970961 [RDX]) and actn1/109953247 [ACTN1_4].
* actn1/109953247 [ACTN1_4] binds actb2/actb1/109957372 [ACTB_G1].
* msna group binds actb2/actb1/109957372 [ACTB_G1].
* prkcab group (prkcab, prkcbb, prkcg, 109971994 [PRKCA], 109968203 [PRKCB]) indirectly activates mapk14b group (mapk14b, mapk12a, mapk13, mapk14a, mapk11, 109967181 [P38]), mapk8a group (mapk8a, mapk8b, mapk10, mapk9) and mapk1/mapk3.
* slitrk3a group (slitrk1, slitrk3a, slitrk2, 109968019 [SLITRK3]) binds ptprdb/109966549 [PTPRD].
* nectin3b group (nectin3b, nectin3a, nectin1a, nectin1b, nectin4b) binds nectin1a/nectin1b.
* nectin1a/nectin1b activates afdnb/109968852 [AF6].
* afdnb/109968852 [AF6] activates lmo7a/lmo7b, ssx2ipa/ssx2ip/109957923 [SSX2IP], actn1/109953247 [ACTN1_4], sorbs1, vcl/109961177 [VCL] and cdc42l group.
* ssx2ipa/ssx2ip/109957923 [SSX2IP] activates actb2/actb1/109957372 [ACTB_G1].
* lmo7a/lmo7b activates actb2/actb1/109957372 [ACTB_G1].
* actn1/109953247 [ACTN1_4] activates actb2/actb1/109957372 [ACTB_G1].
* cdc42l group indirectly activates iqgap1.
* 109974612 [RAP1B] indirectly activates iqgap1.
* sorbs1 activates actb2/actb1/109957372 [ACTB_G1].
* vcl/109961177 [VCL] activates actb2/actb1/109957372 [ACTB_G1].
* nectin3b/nectin3a/109966235 [NECTIN2] binds 109966235 [NECTIN2].
* 109966235 [NECTIN2] activates afdnb/109968852 [AF6].
* GD1b/D-Galactosyl-N-acetyl-D-galactosaminyl-(N-acetylneuraminyl)-D-galactosyl-D-glucosylceramide/N-Acetylneuraminyl-D-galactosyl-N-acetyl-D-galactosaminyl-(N-acetylneuraminyl)-D-galactosyl-D-glucosylceramide binds mag/109971711 [MAG].
* mag/109971711 [MAG] activates tubb2b group and dynll1/dynll2b/dynll2a.
* sh2d1aa activates fyna/fynb/lck.
* fyna/fynb/lck activates inpp5d by phosphorylation.
* inpp5d indirectly activates dok2.
* dok2 indirectly activates rasa1.
* cd226 binds 109966235 [NECTIN2].
* nectin3a group (nectin3b, nectin3a, nectin1a, nectin1b, nectin4b, 109966235 [NECTIN2]) binds nectin3b/nectin3a.
* nectin3b/nectin3a activates afdnb/109968852 [AF6].
* nectin1a/nectin1b/nectin4b binds nectin4b.
* nectin4b activates afdnb/109968852 [AF6].
* cadm4 group (cadm4, cadm1a, cadm2b, cadm3, nectin1a, nectin1b, 109959237 [CADM2]) binds cadm3.
* cadm3 activates cask/109973235 [CASK], mpp3a/109963059 [MPP3] and epb41l3/epb41l2/109955992 [EPB41L1_2_3].
* mpp3a/109963059 [MPP3] indirectly activates actb2/actb1/109957372 [ACTB_G1].
* cask/109973235 [CASK] indirectly activates actb2/actb1/109957372 [ACTB_G1].
* epb41l3/epb41l2/109955992 [EPB41L1_2_3] indirectly activates actb2/actb1/109957372 [ACTB_G1].
* cadm1a group (cadm1a, cadm2b, nectin3b, nectin3a, cadm3, 109959237 [CADM2]) binds cadm1a.
* cadm1a activates cask/109973235 [CASK], mpp3a/109963059 [MPP3] and epb41l3/epb41l2/109955992 [EPB41L1_2_3].
* 109951071 [SH2D1B] activates fyna/fynb.
* fyna/fynb activates plcg1/plcg2/109961232 [PLCG1] by phosphorylation.
* plcg1/plcg2/109961232 [PLCG1] indirectly activates Calcium cation.
* plcg1/plcg2/109961232 [PLCG1] indirectly activates mapk1/mapk3.
* crtam binds cadm1a.
* 109966235 [NECTIN2] binds cd226.
* cd226 activates the complex of 109956782 [ITGAL]/109963778 [ITGB2] + fyna/fynb and grb2b.
* grb2b activates lcp2a.
* grb2b indirectly activates pik3r3b group (pik3r3b, pik3r2, pik3r1, pik3cb, pik3ca, pik3cd, 109957384 [PIK3R1_2_3], 109966856 [PIK3R1_2_3], 109970672 [PIK3R1_2_3], 109974067 [PIK3CA_B_D]).
* pik3r3b group indirectly activates akt2 group.
* akt2 group inhibits foxo1a/109959485 [FOXO1] by phosphorylation.
* lcp2a indirectly activates vav2 group (vav2, vav1, vav3a, 109955480 [VAV]).
* vav2 group indirectly activates plcg1/plcg2/109961232 [PLCG1].
* grb2b activates inpp5d.
* inpp5d indirectly inhibits map2k1/map2k2a/109967020 [MAP2K2], pik3r3b group and traf6.
* 109955635 [CD28] activates pik3r3b group and grb2b.
* pik3r3b group indirectly activates pdpk1b.
* pdpk1b indirectly activates akt2 group.

[Genes]
* mylk4a (109957741): myosin light chain kinase 2, skeletal/cardiac muscle-like [K00907; EC 2.7.11.18]
* mylk4b (109961257): myosin light chain kinase family member 4 [K00907; EC 2.7.11.18]
* 109963086: myosin light chain kinase, smooth muscle-like [K00907; EC 2.7.11.18]
* mylk5 (109964253): myosin light chain kinase, smooth muscle-like [K00907; EC 2.7.11.18]
* mylkb (109970425): myosin light chain kinase, smooth muscle [K00907; EC 2.7.11.18]
* pik3cb (109951867): phosphatidylinositol 4,5-bisphosphate 3-kinase catalytic subunit beta isoform [K00922; EC 2.7.1.153]
* pik3ca (109969865): phosphatidylinositol 4,5-bisphosphate 3-kinase catalytic subunit alpha isoform isoform X1 [K00922; EC 2.7.1.153]
* pik3cd (109971552): phosphatidylinositol 4,5-bisphosphate 3-kinase catalytic subunit delta isoform isoform X1 [K00922; EC 2.7.1.153]
* 109974067: phosphatidylinositol 4,5-bisphosphate 3-kinase catalytic subunit alpha isoform-like [K00922; EC 2.7.1.153]
* 109961232: 1-phosphatidylinositol 4,5-bisphosphate phosphodiesterase gamma-1-like isoform X1 [K01116; EC 3.1.4.11]
* plcg1 (109964670): 1-phosphatidylinositol 4,5-bisphosphate phosphodiesterase gamma-1 [K01116; EC 3.1.4.11]
* ctnnb1 (109958342): catenin beta-1 [K02105]
* 109963965: catenin beta 1 [K02105]
* 109957384: phosphatidylinositol 3-kinase regulatory subunit alpha-like isoform X1 [K02649]
* pik3r3b (109965201): phosphatidylinositol 3-kinase regulatory subunit gamma isoform X1 [K02649]
* 109966856: phosphatidylinositol 3-kinase regulatory subunit gamma-like isoform X1 [K02649]
* pik3r2 (109969301): phosphatidylinositol 3-kinase regulatory subunit beta [K02649]
* pik3r1 (109969763): phosphatidylinositol 3-kinase regulatory subunit alpha isoform X1 [K02649]
* 109970672: phosphatidylinositol 3-kinase regulatory subunit gamma-like [K02649]
* prkcab (109971535): protein kinase C alpha type isoform X1 [K02677; EC 2.7.11.13]
* 109971994: protein kinase C alpha type-like [K02677; EC 2.7.11.13]
* gsk3ba (109965436): glycogen synthase kinase-3 beta isoform X1 [K03083; EC 2.7.11.26]
* inpp5d (109965768): phosphatidylinositol 3,4,5-trisphosphate 5-phosphatase 1 [K03084; EC 3.1.3.86]
* traf6 (109965061): TNF receptor-associated factor 6 [K03175; EC 2.3.2.27]
* fga (109972956): fibrinogen alpha chain [K03903]
* fgb (109972932): fibrinogen beta chain [K03904]
* fgg (109968240): fibrinogen gamma chain [K03905]
* 109965141: partitioning defective 3 homolog [K04237]
* 109967086: LOW QUALITY PROTEIN: partitioning defective 3 homolog [K04237]
* rasa1 (109956915): Ras GTPase-activating protein 1 [K04352]
* fgfr1a (109954836): fibroblast growth factor receptor 1-A-like isoform X1 [K04362; EC 2.7.10.1]
* grb2b (109973503): growth factor receptor-bound protein 2 [K04364]
* map2k1 (109971216): dual specificity mitogen-activated protein kinase kinase 1 [K04368; EC 2.7.12.2]
* 109967020: dual specificity mitogen-activated protein kinase kinase 2-like [K04369; EC 2.7.12.2]
* map2k2a (109974179): dual specificity mitogen-activated protein kinase kinase 2 [K04369; EC 2.7.12.2]
* mapk1 (109951143): mitogen-activated protein kinase 1 [K04371; EC 2.7.11.24]
* mapk3 (109958888): mitogen-activated protein kinase 1-like [K04371; EC 2.7.11.24]
* rac1 (109969180): ras-related C3 botulinum toxin substrate 1 [K04392]
* 109971550: ras-related C3 botulinum toxin substrate 1-like [K04392]
* cdc42l (109966191): cell division control protein 42 homolog [K04393]
* 109966735: cell division control protein 42 homolog isoform X1 [K04393]
* 109968874: cell division control protein 42 homolog [K04393]
* 109971977: cell division control protein 42 homolog [K04393]
* pak1 (109973760): serine/threonine-protein kinase PAK 1 [K04409; EC 2.7.11.1]
* pak2b (109962075): serine/threonine-protein kinase PAK 2 [K04410; EC 2.7.11.1]
* mapk8a (109961054): mitogen-activated protein kinase 8 isoform X1 [K04440; EC 2.7.11.24]
* mapk8b (109969172): mitogen-activated protein kinase 8-like [K04440; EC 2.7.11.24]
* mapk10 (109972323): mitogen-activated protein kinase 10 [K04440; EC 2.7.11.24]
* mapk9 (109973158): mitogen-activated protein kinase 9-like isoform X1 [K04440; EC 2.7.11.24]
* mapk14b (109956159): mitogen-activated protein kinase 14A isoform X1 [K04441; EC 2.7.11.24]
* mapk12a (109961826): mitogen-activated protein kinase 12-like [K04441; EC 2.7.11.24]
* 109967181: mitogen-activated protein kinase 14A-like [K04441; EC 2.7.11.24]
* mapk13 (109967219): mitogen-activated protein kinase 13-like [K04441; EC 2.7.11.24]
* mapk14a (109969176): mitogen-activated protein kinase 14A-like isoform X1 [K04441; EC 2.7.11.24]
* mapk11 (109971135): mitogen-activated protein kinase 11-like isoform X1 [K04441; EC 2.7.11.24]
* akt2 (109960381): RAC-beta serine/threonine-protein kinase [K04456; EC 2.7.11.1]
* akt3a (109962723): RAC-gamma serine/threonine-protein kinase isoform X1 [K04456; EC 2.7.11.1]
* akt1 (109968350): RAC-alpha serine/threonine-protein kinase [K04456; EC 2.7.11.1]
* 109972703: RAC-beta serine/threonine-protein kinase-like [K04456; EC 2.7.11.1]
* akt3b (109974815): RAC-gamma serine/threonine-protein kinase-like [K04456; EC 2.7.11.1]
* rhoaa (109951053): rho-related GTP-binding protein RhoA-C [K04513]
* 109951815: rho-related GTP-binding protein RhoA-D-like [K04513]
* 109964504: rho-related GTP-binding protein RhoA-B-like [K04513]
* 109968749: rho-related GTP-binding protein RhoA-B-like [K04513]
* rhoab (109973774): rho-related GTP-binding protein RhoA-B [K04513]
* 109965420: amyloid beta A4 protein-like isoform X1 [K04520]
* appa (109973228): amyloid beta A4 protein isoform X1 [K04520]
* il1rap (109973263): interleukin 1 receptor accessory protein [K04723]
* kcna1b (109967710): potassium voltage-gated channel subfamily A member 1-like [K04874]
* kcna4 (109965082): potassium voltage-gated channel Shaker-related subfamily A member 4 [K04877]
* 109967744: shaker-related potassium channel tsha2-like [K04879]
* 109974637: shaker-related potassium channel tsha2-like [K04879]
* 109967168: potassium voltage-gated channel subfamily KQT member 2-like isoform X1 [K04927]
* kcnq3 (109970261): potassium voltage-gated channel KQT-like subfamily member 3 [K04928]
* trpc6a (109959210): short transient receptor potential channel 6-like [K04969]
* kdr (109962035): vascular endothelial growth factor receptor 2 isoform X1 [K05098; EC 2.7.10.1]
* 109967270: NT-3 growth factor receptor-like [K05101; EC 2.7.10.1]
* 109969925: NT-3 growth factor receptor-like [K05101; EC 2.7.10.1]
* 109955793: interleukin-1 receptor accessory protein-like 1 isoform X1 [K05170]
* il1rapl2 (109957521): X-linked interleukin-1 receptor accessory protein-like 2 isoform X1 [K05170]
* 109963180: X-linked interleukin-1 receptor accessory protein-like 2 [K05170]
* il1rapl1a (109965343): interleukin-1 receptor accessory protein-like 1-B [K05170]
* baiap2b (109962724): brain-specific angiogenesis inhibitor 1-associated protein 2-like isoform X1 [K05627]
* 109970240: brain-specific angiogenesis inhibitor 1-associated protein 2-like isoform X1 [K05627]
* 109974841: brain-specific angiogenesis inhibitor 1-associated protein 2-like isoform X1 [K05627]
* magi2a (109969703): atrophin-1 interacting protein 1 [K05629]
* 109951120: atrophin-1 interacting protein 3 (BAI1-associated protein 1) [K05631]
* magi1b (109956003): atrophin-1 interacting protein 3 (BAI1-associated protein 1) [K05631]
* cdh1 (109960058): cadherin-1 [K05689]
* 109957372: actin, cytoplasmic-like [K05692]
* actb2 (109972432): actin, cytoplasmic 1 [K05692]
* actb1 (109973284): actin, cytoplasmic 2 [K05692]
* ptprfb (109955261): receptor-type tyrosine-protein phosphatase F isoform X1 [K05695; EC 3.1.3.48]
* ptprfa (109972209): receptor-type tyrosine-protein phosphatase F isoform X1 [K05695; EC 3.1.3.48]
* ptpn6 (109966237): tyrosine-protein phosphatase non-receptor type 6 [K05697; EC 3.1.3.48]
* 109953247: alpha-actinin-4-like [K05699]
* actn1 (109973383): alpha-actinin-1 isoform X1 [K05699]
* 109961177: vinculin-like isoform X1 [K05700]
* vcl (109962907): vinculin [K05700]
* tjp1a (109963765): tight junction protein ZO-1-like isoform X1 [K05701]
* tjp1b (109972560): tight junction protein ZO-1-like isoform X1 [K05701]
* 109968852: LOW QUALITY PROTEIN: afadin-like [K05702]
* afdnb (109973351): afadin-like [K05702]
* fyna (109968046): tyrosine-protein kinase fyna isoform X1 [K05703; EC 2.7.10.2]
* fynb (109968087): tyrosine-protein kinase Fyn isoform X1 [K05703; EC 2.7.10.2]
* 109958168: proto-oncogene tyrosine-protein kinase Src-like isoform X1 [K05704; EC 2.7.10.2]
* src (109970991): proto-oncogene tyrosine-protein kinase Src isoform X1 [K05704; EC 2.7.10.2]
* 109956782: integrin alpha L [K05718]
* 109967079: integrin beta-1-like [K05719]
* 109972471: integrin beta-1-like isoform X1 [K05719]
* ptk2aa (109958620): focal adhesion kinase 1-like isoform X1 [K05725; EC 2.7.10.2]
* 109964850: focal adhesion kinase 1-like isoform X1 [K05725; EC 2.7.10.2]
* bcar1 (109967267): breast cancer anti-estrogen resistance 1 [K05726]
* cskl (109955843): tyrosine-protein kinase CSK isoform X1 [K05728; EC 2.7.10.4]
* 109973640: tyrosine-protein kinase CSK-like [K05728; EC 2.7.10.4]
* 109955480: guanine nucleotide exchange factor VAV [K05730]
* vav2 (109960728): guanine nucleotide exchange factor VAV [K05730]
* vav1 (109973286): guanine nucleotide exchange factor VAV [K05730]
* vav3a (109974685): guanine nucleotide exchange factor VAV [K05730]
* 109959578: serine/threonine-protein kinase PAK 3 isoform X1 [K05733; EC 2.7.11.1]
* pak4 (109973546): serine/threonine-protein kinase PAK 4 [K05734; EC 2.7.11.1]
* pak6 (109968320): serine/threonine-protein kinase PAK 6-like [K05735; EC 2.7.11.1]
* pak6b (109974452): serine/threonine-protein kinase PAK 6-like isoform X1 [K05735; EC 2.7.11.1]
* pak5 (109962210): serine/threonine-protein kinase PAK 5 isoform X1 [K05736; EC 2.7.11.1]
* git1 (109951477): ARF GTPase-activating protein GIT1 isoform X1 [K05737]
* arpc5b (109961736): actin-related protein 2/3 complex subunit 5 [K05754]
* 109967655: actin-related protein 2/3 complex subunit 5-like [K05754]
* 109956033: actin-related protein 2/3 complex subunit 4-like [K05755]
* arpc4 (109964457): actin-related protein 2/3 complex subunit 4 [K05755]
* arpc3 (109965621): actin-related protein 2/3 complex subunit 3 [K05756]
* 109964722: actin-related protein 2/3 complex subunit 1A-like isoform X1 [K05757]
* arpc1b (109973294): actin-related protein 2/3 complex subunit 1B-like [K05757]
* arpc1a (109973297): actin-related protein 2/3 complex subunit 1A [K05757]
* arpc2 (109960576): LOW QUALITY PROTEIN: actin-related protein 2/3 complex subunit 2 [K05758]
* 109955938: paxillin [K05760]
* 109955631: radixin-like [K05762]
* 109970961: radixin [K05762]
* 109957485: moesin-like [K05763]
* msna (109959518): moesin isoform X1 [K05763]
* lyn (109962671): tyrosine-protein kinase Lyn-like isoform X1 [K05854; EC 2.7.10.2]
* lck (109964987): tyrosine-protein kinase Lck [K05856; EC 2.7.10.2]
* plcg2 (109967271): 1-phosphatidylinositol 4,5-bisphosphate phosphodiesterase gamma-2 [K05859; EC 3.1.4.11]
* prkci (109955324): protein kinase C iota type [K06069; EC 2.7.11.13]
* nectin1a (109959376): poliovirus receptor-related protein 1 [K06081]
* nectin1b (109968444): poliovirus receptor-related protein 1 [K06081]
* lmo7a (109965404): F-box protein 20 [K06084]
* lmo7b (109965482): F-box protein 20 [K06084]
* ssx2ipa (109955472): afadin- and alpha-actinin-binding protein-like [K06085]
* 109957923: afadin- and alpha-actinin-binding protein-like isoform X1 [K06085]
* ssx2ip (109958365): afadin- and alpha-actinin-binding protein isoform X1 [K06085]
* sorbs1 (109959447): sorbin and SH3 domain containing protein 1 [K06086]
* f11r.1 (109959397): junctional adhesion molecule 1 [K06089]
* pard6gb (109958652): partitioning defective 6 homolog gamma-like [K06093]
* pard6a (109967302): partitioning defective 6 homolog alpha-like isoform X1 [K06093]
* pard6b (109974121): partitioning defective 6 homolog beta [K06093]
* 109958480: multiple PDZ domain protein [K06095]
* mpdz (109966530): multiple PDZ domain protein [K06095]
* tjp2a (109968671): tight junction protein 2 [K06098]
* 109973235: peripheral plasma membrane protein CASK-like isoform X1 [K06103; EC 2.7.11.1]
* cask (109973930): peripheral plasma membrane protein CASK [K06103; EC 2.7.11.1]
* sptan1 (109970871): spectrin alpha chain, non-erythrocytic 1 isoform X1 [K06114]
* 109951598: spectrin beta chain, non-erythrocytic 1 isoform X1 [K06115]
* sptbn4a (109952169): spectrin beta chain, non-erythrocytic 4-like [K06115]
* sptbn4b (109963240): LOW QUALITY PROTEIN: spectrin beta chain, non-erythrocytic 4 [K06115]
* sptbn5 (109966594): spectrin beta chain, non-erythrocytic 5-like [K06115]
* 109971833: LOW QUALITY PROTEIN: spectrin beta chain, non-erythrocytic 1-like [K06115]
* pdpk1b (109963581): 3-phosphoinositide-dependent protein kinase 1 isoform X1 [K06276; EC 2.7.11.1]
* cd2 (109960542): T-cell surface antigen CD2-like isoform X1 [K06449]
* 109974320: T-cell surface antigen CD2-like [K06449]
* 109963778: LOW QUALITY PROTEIN: integrin beta-2-like [K06464]
* 109955635: CD28 antigen [K06470]
* itga4 (109965437): integrin alpha 4 [K06483]
* ncam1a (109959159): neural cell adhesion molecule 1-like isoform X1 [K06491]
* ncam1b (109968513): neural cell adhesion molecule 1 isoform X1 [K06491]
* ncam2 (109971409): neural cell adhesion molecule 2 isoform X1 [K06491]
* itgb3b (109963088): integrin beta-3-like [K06493]
* 109964262: integrin beta-3-like [K06493]
* 109966235: nectin-2-like isoform X1 [K06531]
* 109965222: neural cell adhesion molecule L1-like isoform X1 [K06550]
* l1cama (109968836): neural cell adhesion molecule L1 [K06550]
* cd226 (109960102): CD226 antigen [K06567]
* nectin3b (109959430): poliovirus receptor-related protein 3 [K06592]
* nectin3a (109969741): poliovirus receptor-related protein 3 [K06592]
* nectin4b (109951566): nectin-4-like [K06593]
* abl1 (109960591): LOW QUALITY PROTEIN: tyrosine-protein kinase ABL1-like [K06619; EC 2.7.10.2]
* 109967076: neuropilin 1 [K06724]
* nrp1a (109972469): neuropilin 1 [K06724]
* jam2a (109955753): junctional adhesion molecule 2 [K06735]
* jam2b (109965349): junctional adhesion molecule 2 [K06735]
* cdh2 (109957652): cadherin-2 [K06736]
* 109972214: cadherin-2-like [K06736]
* 109959505: roundabout, axon guidance receptor 1 [K06753]
* robo1 (109969735): roundabout, axon guidance receptor 1 [K06753]
* robo2 (109969734): roundabout homolog 2 [K06754]
* 109967681: roundabout, axon guidance receptor 3 [K06755]
* nfascb (109966783): neurofascin [K06757]
* nfasca (109970368): neurofascin [K06757]
* cntn1b (109959887): contactin 1 [K06759]
* cntn1a (109972771): contactin 1 [K06759]
* cntn2 (109970375): contactin 2 [K06760]
* dcc (109960807): deleted in colorectal carcinoma [K06765]
* mpz (109974491): myelin protein P0 [K06770]
* mag (109952195): myelin-associated glycoprotein isoform X1 [K06771]
* 109971711: B-cell receptor CD22-like isoform X1 [K06771]
* ptprdb (109958457): receptor-type tyrosine-protein phosphatase delta-like isoform X1 [K06777; EC 3.1.3.48]
* 109966549: LOW QUALITY PROTEIN: receptor-type tyrosine-protein phosphatase delta-like [K06777; EC 3.1.3.48]
* ptprsa (109958187): receptor-type tyrosine-protein phosphatase S-like isoform X1 [K06778; EC 3.1.3.48]
* 109969344: LOW QUALITY PROTEIN: receptor-type tyrosine-protein phosphatase delta-like [K06778; EC 3.1.3.48]
* cadm3 (109974496): cell adhesion molecule 3 [K06780]
* cadm1a (109959231): cell adhesion molecule 1-like isoform X1 [K06781]
* 109959237: cell adhesion molecule 2 [K06782]
* cadm2b (109967521): cell adhesion molecule 2 [K06782]
* cadm4 (109954624): cell adhesion molecule 4 [K06783]
* robo4 (109967708): roundabout, axon guidance receptor 4 [K06784]
* jam3b (109967749): junctional adhesion molecule 3 [K06785]
* jam3a (109968532): junctional adhesion molecule 3 [K06785]
* esama (109967745): endothelial cell adhesion molecule [K06787]
* clmpb (109960360): adipocyte-specific adhesion molecule [K06789]
* nrp2a (109955727): neuropilin-2 [K06819]
* 109968548: neuropilin-2-like isoform X1 [K06819]
* 109952001: LOW QUALITY PROTEIN: slit homolog 1 protein-like [K06838]
* slit1a (109961198): slit homolog 1 protein [K06838]
* slit2 (109961362): LOW QUALITY PROTEIN: slit homolog 2 protein [K06839]
* ntn2 (109963671): netrin-3-like [K06843]
* ntn1a (109966280): LOW QUALITY PROTEIN: netrin-1-like [K06843]
* ntn5 (109966504): LOW QUALITY PROTEIN: netrin-1-like [K06843]
* ntn1b (109973485): netrin-1-like [K06843]
* slit3 (109964285): slit homolog 3 protein-like [K06850]
* 109959485: forkhead box protein O1 [K07201]
* foxo1a (109968458): forkhead box protein O1 [K07201]
* ptpn11a (109952842): tyrosine-protein phosphatase non-receptor type 11 [K07293; EC 3.1.3.48]
* ptpn11b (109967179): tyrosine-protein phosphatase non-receptor type 11-like [K07293; EC 3.1.3.48]
* lcp2a (109974237): lymphocyte cytosolic protein 2 [K07361]
* nck1b (109961474): NCK adaptor protein 1 [K07365]
* 109951220: tubulin alpha-1B chain isoform X1 [K07374]
* 109952579: tubulin alpha-1A chain-like [K07374]
* 109952595: tubulin alpha-1B chain-like [K07374]
* 109952596: tubulin alpha-1 chain-like [K07374]
* 109955658: tubulin alpha-1A chain-like [K07374]
* 109960573: tubulin alpha chain-like [K07374]
* 109964366: tubulin alpha chain-like [K07374]
* 109964367: tubulin alpha-4A chain [K07374]
* 109964369: tubulin alpha chain [K07374]
* 109975055: tubulin alpha-1B chain-like [K07374]
* 109953701: tubulin beta-4B chain-like [K07375]
* 109957755: tubulin beta chain-like [K07375]
* tubb2b (109959686): tubulin beta-1 chain [K07375]
* tubb4bl (109966008): tubulin beta-4B chain-like [K07375]
* tubb5 (109966215): tubulin beta chain isoform X1 [K07375]
* 109970689: tubulin beta-4B chain-like [K07375]
* 109972811: tubulin beta-4B chain [K07375]
* 109951794: LOW QUALITY PROTEIN: neuroligin-4, X-linked-like [K07378]
* 109959555: neuroligin-3-like isoform X1 [K07378]
* 109960443: neuroligin-2-like isoform X1 [K07378]
* 109964390: neuroligin-4, X-linked-like [K07378]
* nlgn3a (109968390): neuroligin-3 isoform X1 [K07378]
* nlgn1 (109971631): neuroligin-1-like isoform X1 [K07378]
* nlgn2a (109973731): neuroligin-2 [K07378]
* cntnap1 (109964203): contactin associated protein 1 [K07379]
* cntnap2a (109963712): contactin associated protein-like 2 [K07380]
* cntnap2b (109971394): contactin associated protein-like 2 [K07380]
* 109965076: netrin-G1 ligand [K07523]
* lrrc4ca (109968726): netrin-G1 ligand [K07523]
* srgap2 (109956000): SLIT-ROBO Rho GTPase-activating protein 2 isoform X1 [K07526]
* 109958979: SLIT-ROBO Rho GTPase-activating protein 3-like isoform X1 [K07526]
* srgap1a (109961803): SLIT-ROBO Rho GTPase-activating protein 1-like isoform X1 [K07526]
* srgap3 (109964460): SLIT-ROBO Rho GTPase-activating protein 3 isoform X1 [K07526]
* srgap1b (109967622): LOW QUALITY PROTEIN: SLIT-ROBO Rho GTPase-activating protein 1-like [K07526]
* 109970396: SLIT-ROBO Rho GTPase-activating protein 3-like isoform X1 [K07526]
* 109974612: Ras-related protein Rap-1B [K07836]
* arf6b (109955225): ADP-ribosylation factor 6 [K07941]
* arf6a (109962258): ADP-ribosylation factor 6 [K07941]
* 109951071: SH2 domain-containing protein 1B [K07989]
* sh2d1aa (109957594): SH2 domain-containing protein 1A [K07990]
* ezrb (109962373): ezrin [K08007]
* ezra (109962467): LOW QUALITY PROTEIN: ezrin-like [K08007]
* rapgef2b (109973331): Rap guanine nucleotide exchange factor 2 [K08018]
* rapgef6 (109966822): Rap guanine nucleotide exchange factor 6 [K08020]
* triob (109958183): triple functional domain protein-like [K08810; EC 2.7.11.1]
* 109971726: triple functional domain protein isoform X1 [K08810; EC 2.7.11.1]
* ank2b (109957187): LOW QUALITY PROTEIN: uncharacterized protein LOC109957187 [K09255]
* 109958378: LOW QUALITY PROTEIN: ankyrin-2-like [K09255]
* 109959636: ankyrin-3-like [K09259]
* ank3b (109969562): ankyrin-3-like isoform X1 [K09259]
* myh11a (109957816): myosin-11 isoform X1 [K10352]
* 109962824: myosin-11-like [K10352]
* 109966264: myosin-9-like isoform X1 [K10352]
* 109966275: myosin-10-like [K10352]
* myh9 (109973464): myosin-9 [K10352]
* 109974654: myosin-10-like [K10352]
* dynll1 (109956592): dynein light chain 2, cytoplasmic-like [K10418]
* dynll2b (109959172): dynein light chain 2, cytoplasmic-like [K10418]
* dynll2a (109972078): dynein light chain 2, cytoplasmic [K10418]
* map2 (109964401): microtubule-associated protein 2-like [K10430]
* 109968777: microtubule-associated protein 2-like [K10430]
* myl6 (109956227): myosin light polypeptide 6-like [K12751]
* 109968819: myosin light polypeptide 6-like [K12751]
* myl9b (109956204): myosin regulatory light polypeptide 9 [K12755]
* myl12.2 (109955362): myosin regulatory light polypeptide 9 [K12757]
* 109971487: myosin regulatory light chain 2, smooth muscle minor isoform-like [K12757]
* cd2ap (109970151): CD2-associated protein isoform X1 [K13738]
* 109956842: regulating synaptic membrane exocytosis protein 1-like isoform X1 [K15291]
* 109969842: regulating synaptic membrane exocytosis protein 1-like [K15291]
* erc1 (109966721): LOW QUALITY PROTEIN: ELKS/Rab6-interacting/CAST family member 1 [K16072]
* lrfn5b (109962139): leucine-rich repeat and fibronectin type-III domain-containing protein 5 [K16358]
* lrfn5a (109972825): leucine-rich repeat and fibronectin type-III domain-containing protein 5 [K16358]
* lrrc4ba (109963183): netrin-G3 ligand [K16360]
* 109963623: netrin-G3 ligand [K16360]
* crtam (109972026): cytotoxic and regulatory T-cell molecule [K16361]
* gldn (109963332): gliomedin [K16364]
* iqgap1 (109954516): ras GTPase-activating-like protein IQGAP1 [K16848]
* actr2b (109961093): actin-related protein 2 [K17260]
* 109971420: actin-related protein 2-B-like isoform X1 [K17260]
* mbp (109958541): myelin basic protein [K17269]
* 109958542: myelin basic protein-like isoform X1 [K17269]
* mbpa (109958614): myelin basic protein-like isoform X1 [K17269]
* nphs2 (109966865): podocin isoform X1 [K18268]
* 109960577: actin-related protein 3 [K18584]
* 109971743: actin-related protein 3-like [K18584]
* pmp22a (109965970): peripheral myelin protein 22 [K19289]
* pmp22b (109967936): peripheral myelin protein 22 [K19289]
* prkcbb (109958847): protein kinase C beta type isoform X1 [K19662; EC 2.7.11.13]
* 109968203: protein kinase C beta type-like isoform X1 [K19662; EC 2.7.11.13]
* prkcg (109970170): protein kinase C alpha type-like isoform X1 [K19663; EC 2.7.11.13]
* nck2a (109965359): NCK adaptor protein 2 [K19862]
* mtss1la (109961824): MTSS1-like protein isoform X1 [K20128]
* mtss2b (109963389): MTSS1-like protein isoform X1 [K20128]
* 109964876: metastasis suppressor protein 1-like isoform X1 [K20128]
* 109973190: LOW QUALITY PROTEIN: metastasis suppressor protein 1-like [K20128]
* mtss1 (109974772): metastasis suppressor protein 1-like isoform X1 [K20128]
* dok2 (109957434): docking protein 2 [K20234]
* 109964630: glutamate receptor-interacting protein 2-like [K20251]
* grip2b (109972391): glutamate receptor-interacting protein 2 isoform X1 [K20251]
* grip1 (109974603): glutamate receptor-interacting protein 1 [K20251]
* caskin2b (109967566): LOW QUALITY PROTEIN: caskin-2-like [K21952]
* caskin1 (109967581): caskin-1 isoform X1 [K21952]
* 109968222: caskin-1-like [K21952]
* wasla (109956354): neural Wiskott-Aldrich syndrome protein-like [K23612]
* 109959795: neural Wiskott-Aldrich syndrome protein-like [K23612]
* sptbn2 (109959398): LOW QUALITY PROTEIN: spectrin beta chain, non-erythrocytic 1-like [K23932]
* epb41l3 (109955275): band 4.1-like protein 1/2/3 [K23961]
* 109955992: band 4.1-like protein 1/2/3 [K23961]
* epb41l2 (109962259): band 4.1-like protein 1/2/3 [K23961]
* 109963059: MAGUK p55 subfamily member 3 [K24049]
* mpp3a (109963156): MAGUK p55 subfamily member 3 [K24049]
* nphs1 (109971696): nephrin [K24496]
* slitrk1 (109955707): SLIT and NTRK-like protein 1 [K25832]
* slitrk2 (109963411): SLIT and NTRK-like protein 2 [K25833]
* slitrk3a (109960348): SLIT and NTRK-like protein 3 [K25834]
* 109968019: SLIT and NTRK-like protein 3 [K25834]
* slitrk5 (109955760): SLIT and NTRK-like protein 5 [K25836]
* slitrk5b (109958079): SLIT and NTRK-like protein 5 [K25836]
* slitrk6 (109955721): SLIT and NTRK-like protein 6 [K25837]
* kirrel3b (109960345): Kirrel/Neph family protein [K25874]
* kirrel1a (109969444): Kirrel/Neph family protein [K25874]
* kirrel2 (109971705): Kirrel/Neph family protein [K25874]
* kirrel1b (109974493): Kirrel/Neph family protein [K25874]
* ppfia4 (109956064): liprin-alpha-4-like isoform X1 [K26226]
* ppfia1 (109961639): liprin-alpha-1-like isoform X1 [K26226]
* ppfia3 (109963132): LOW QUALITY PROTEIN: liprin-alpha-3-like [K26226]
* 109963554: liprin-alpha-3-like isoform X1 [K26226]
* ppfia2 (109967826): liprin-alpha-2-like isoform X1 [K26226]
* 109954767: leucine-rich repeat transmembrane neuronal protein 4-like [K28622]
* 109954886: leucine-rich repeat transmembrane neuronal protein 4-like isoform X1 [K28622]
* 109960802: leucine-rich repeat transmembrane neuronal protein 4-like [K28622]
* 109960826: leucine-rich repeat transmembrane neuronal protein 4-like [K28622]

Name of this pathway: IgSF CAM signaling - Monopterus albus (swamp eel)
KEGG pathway malb04517
